Path2Models BMID000000140432: Cyanoamino acid metabolism
Organism: Geobacillus kaustophilus (strain HTA426)
8 reactions and 16 genes.
The model assigns no subsystems; reactions are grouped by the KEGG pathway of their KEGG reaction, so a group may be only a fragment of its pathway. Arrows are two-way because the pipeline did not curate directions.

1. 5,10-Methylenetetrahydrofolate:glycine hydroxymethyltransferase, EC 2.1.2.1
   (6R)-5,10-methylenetetrahydrofolate + H2O + glycine <-> L-serine + (6S)-5,6,7,8-tetrahydrofolate  (intracellular)
   Genes: GK3369 or GK2425 or MetaCyc_GJO7_3482_MONOMER

2. (5-Glutamyl)-peptide:amino-acid 5-glutamyltransferase, EC 2.3.2.2
   H2O + gamma-Glutamyl-beta-cyanoalanine <-> H(+) + 3-cyano-L-alaninate + L-glutamate  (intracellular)
   Genes: GK3338

3. gamma-Glutamyl-beta-aminopropiononitrile amidohydrolase, EC 2.3.2.2
   H2O + gamma-glutamyl-beta-aminopropiononitrile <-> β-aminopropionitrile + L-glutamate  (intracellular)
   Genes: GK3338

4. Formamide amidohydrolase, EC 3.5.1.49
   formamide + H2O <-> NH4(+) + formate  (intracellular)
   Genes: GK1391 or MetaCyc_GJO7_1467_MONOMER or MetaCyc_GJO7_2365_MONOMER

5. L-Asparagine amidohydrolase, EC 3.5.1.1, 3.5.1.38, 3.5.5.4
   NH4(+) + L-aspartate(1-) <-> L-asparagine zwitterion + H2O  (intracellular)
   Genes: GK2233 or GK0700 or GK0906 or MetaCyc_GJO7_2328_MONOMER

6. L-aspartate:ammonia ligase (AMP-forming), EC 6.3.1.1, 6.3.5.4
   H(+) + diphosphate(3-) + AMP + L-asparagine zwitterion <-> NH4(+) + ATP + L-aspartate(1-)  (intracellular)
   Genes: GK0700 or GK0906 or GK2233 or MetaCyc_GJO7_774_MONOMER or MetaCyc_GJO7_981_MONOMER

7. RXN-5341.c, EC 3.2.1.21
   H2O + linamarin <-> beta-D-glucose + 2-hydroxy-2-methylpropanenitrile  (intracellular)
   Genes: MetaCyc_GJO7_1944_MONOMER or MetaCyc_GJO7_2432_MONOMER or MetaCyc_GJO7_3327_MONOMER

8. RXN-9674.c, EC 3.2.1.21
   beta-D-glucose + (2R)-2-hydroxy-2-methylbutanenitrile <-> lotaustralin + H2O  (intracellular)
   Genes: MetaCyc_GJO7_1944_MONOMER or MetaCyc_GJO7_2432_MONOMER or MetaCyc_GJO7_3327_MONOMER

Genes: GK2233, GK0700, GK0906, MetaCyc_GJO7_2328_MONOMER, GK3369, GK2425, MetaCyc_GJO7_3482_MONOMER, GK3338, GK1391, MetaCyc_GJO7_1467_MONOMER, MetaCyc_GJO7_2365_MONOMER, MetaCyc_GJO7_774_MONOMER, MetaCyc_GJO7_981_MONOMER, MetaCyc_GJO7_1944_MONOMER, MetaCyc_GJO7_2432_MONOMER, MetaCyc_GJO7_3327_MONOMER